MapMan bin: RNA processing > organelle machinery > RNA modification > C-to-U RNA editing > PPR-type RNA editing factor activities > RNA editing factor (MEF1)
Species: Hordeum vulgare
Database: MapMan bin assignment (PLAZA 5.0)
Identifier: 16.11.3.3.4.3
Parent bin: RNA processing > organelle machinery > RNA modification > C-to-U RNA editing > PPR-type RNA editing factor activities

Genes assigned to this bin (1):
- Horvu_MOREX_3H01G344400
